A KEGG organism pathway
Organism: Polynucleobacter duraquae (Prokaryotes > Bacteria > Betaproteobacteria > Polynucleobacter)
Genes are placed on KEGG's reference pathway by orthology. The organism may not use every step.

Reactions
2-Oxoadipate => Glutaryl-CoA. 2-Oxoadipate + CoA + NAD+ <=> Glutaryl-CoA + CO2 + NADH + H+ (R01933, EC 1.2.1.-). Catalysed by dihydrolipoyl dehydrogenase: CL55_00009590, CL55_00011460; 2-oxoglutarate dehydrogenase E2 component (dihydrolipoamide succinyltransferase): CL55_00009580.
Glutaryl-CoA => Crotonoyl-CoA. Glutaryl-CoA + Electron-transferring flavoprotein <=> Crotonoyl-CoA + Reduced electron-transferring flavoprotein + CO2 (R02488, EC 1.3.8.6). Catalysed by glutaryl-CoA dehydrogenase: CL55_00010810.
Crotonoyl-CoA => (S)-3-Hydroxybutanoyl-CoA. (S)-3-Hydroxybutanoyl-CoA <=> Crotonoyl-CoA + H2O (R03026, EC 4.2.1.17). Catalysed by enoyl-CoA hydratase: CL55_00001520.
Acetoacetyl-CoA => Acetyl-CoA. 2 Acetyl-CoA <=> CoA + Acetoacetyl-CoA (R00238, EC 2.3.1.9). Catalysed by acetyl-CoA C-acetyltransferase: CL55_00010330.

This pathway is Tryptophan metabolism - Polynucleobacter duraquae.
KEGG pathway pdq00380
Class: Metabolism > Amino acid metabolism
